A KEGG organism pathway
Organism: Actinomyces respiraculi (Prokaryotes > Bacteria > Actinomycetota > Actinomyces)
Derived from the reference map by orthology, which does not show that the pathway is active here.

[Genes]
  ID810_00060: peptidylprolyl isomerase [K03767; EC 5.2.1.8]

This pathway is Viral life cycle - HIV-1 - Actinomyces respiraculi.
KEGG pathway arep03250
Class: Genetic Information Processing > Information processing in viruses
